Organism: Tripterygium wilfordii
Source: MapMan bin assignment (PLAZA 5.0)

Genes assigned to this bin (2):
- TWI38G0376
- TWI38G1646

MapMan bin: Protein homeostasis > ubiquitin-proteasome system > ubiquitin-fold protein conjugation > ubiquitin conjugation (ubiquitylation) > ubiquitin-ligase E3 activities > RING-domain E3 ligase activities > E3 ubiquitin ligase (DA2)
Identifier: 19.2.2.1.4.3.6
Parent bin: Protein homeostasis > ubiquitin-proteasome system > ubiquitin-fold protein conjugation > ubiquitin conjugation (ubiquitylation) > ubiquitin-ligase E3 activities > RING-domain E3 ligase activities
